One subsystem of Gut microbiome atlas model msp_0949, a genome-scale metabolic model of unclassified Erysipelotrichaceae (metagenomic species pangenome msp_0949): 8 reactions.
The model file names no subsystems; reactions are grouped by the subsystem or pathway that their identifiers have in BiGG, VMH, KEGG or MetaCyc, so a group may be only a fragment of its pathway.

1. 2-Hydroxybutyrate:NAD+ oxidoreductase, EC 1.1.1.27
   NADH + H+ + 2-Oxobutyrate => NAD + 2-Hydroxybutyrate  (cytosol)

2. Propane-1,2-diol:NAD+ oxidoreductase, EC 1.1.1.77
   NADH + H+ + L-Lactaldehyde => NAD + 1,2-Propanediol  (cytosol)

3. Propane-1,3-diol:NAD+ 1-oxidoreductase, EC 1.1.1.202
   NADH + H+ + Propanal => NAD + Optal  (cytosol)

4. Acetyl-CoA:formate C-acetyltransferase, EC 2.3.1.54
   CoA + 2-Oxobutyrate => Formate + Propionyl-CoA  (cytosol)

5. acetyl-CoA:phosphate acetyltransferase, EC 2.3.1.8
   Phosphate + H+ + Propionyl-CoA <=> CoA + Propionyl phosphate  (cytosol)

6. ATP:acetate phosphotransferase, EC 2.7.2.1, 2.7.2.15
   ADP + Propionyl phosphate => ATP + H+ + Propionate  (cytosol)

7. Acetyl-CoA:propanoate CoA-transferase, EC 2.8.3.1
   Propionate + Lactoyl-CoA <=> Propionyl-CoA + L-Lactate  (cytosol)

8. 2-Methylcitrate oxaloacetate-lyase, EC 2.3.3.5, 4.1.3.31
   H2O + Oxaloacetate + Propionyl-CoA => CoA + H+ + 2-Methylcitrate  (cytosol)

Subsystem: Propanoate metabolism